AMP biosynthesis via de novo pathway in Paraclostridium bifermentans

Class: Purine metabolism. Proteins placed by automatic annotation (unreviewed entries).

Sub-pathway: AMP from IMP
Step 1 of 2: adenylosuccinate synthase (EC 6.3.4.4). Genes: purA (D4A35_09600, A0A5P3XFR8)
  IMP + L-aspartate + GTP = N(6)-(1,2-dicarboxyethyl)-AMP + GDP + phosphate + 2 H(+) [RHEA:15753]
Step 2 of 2: adenylosuccinate lyase (EC 4.3.2.2). Genes: D4A35_05260 (A0A5P3XB73)
  N(6)-(1,2-dicarboxyethyl)-AMP = fumarate + AMP [RHEA:16853]
  (2S)-2-[5-amino-1-(5-phospho-beta-D-ribosyl)imidazole-4-carboxamido]succinate = 5-amino-1-(5-phospho-beta-D-ribosyl)imidazole-4-carboxamide + fumarate [RHEA:23920]
